L-tryptophan degradation via kynurenine pathway in Streptomyces jumonjinensis

Class: Amino-acid degradation. Proteins placed by automatic annotation (unreviewed entries).

Sub-pathway: L-kynurenine from L-tryptophan
Step 1 of 2: tryptophan 2,3-dioxygenase (EC 1.13.11.11). Genes: kynA (FF041_25340, A0A646KMS6)
  L-tryptophan + O2 = N-formyl-L-kynurenine [RHEA:24536]
